Organism: Lupinus albus
Source: MapMan bin assignment (PLAZA 5.0)

Genes assigned to this bin (1):
- Lalb_Chr14g0372291

MapMan bin: Cell cycle organisation > DNA replication > endoreduplication > somatic DNA topoisomerase VI complex > subunit TOP6B
Identifier: 13.2.6.1.2
Parent bin: Cell cycle organisation > DNA replication > endoreduplication > somatic DNA topoisomerase VI complex
